XMP biosynthesis via de novo pathway in Actinomadura rubrisoli

Class: Purine metabolism. Proteins placed by automatic annotation (unreviewed entries).

Sub-pathway: XMP from IMP
Step 1 of 1: IMP dehydrogenase (EC 1.1.1.205). Genes: guaB (E1298_05975, A0A4R5C5Q4)
  IMP + NAD(+) + H2O = XMP + NADH + H(+) [RHEA:11708]
